# Protein modification > acetylation > NatB N-terminal acetylase complex

Organism: Erigeron canadensis
Source: MapMan bin assignment (PLAZA 5.0)

Protein modification > acetylation > NatB N-terminal acetylase complex > catalytic component NAA20 (1):
- ECA236G5031

Protein modification > acetylation > NatB N-terminal acetylase complex > auxiliary component NAA25 (1):
ECA247G1423

Identifier: 18.2.2
Parent bin: Protein modification > acetylation
Child terms with annotated genes: Protein modification > acetylation > NatB N-terminal acetylase complex > catalytic component NAA20 (1); Protein modification > acetylation > NatB N-terminal acetylase complex > auxiliary component NAA25 (1)
